# Multi-process regulation > phosphatidylinositol and inositol phosphate system > degradation > phosphatidylinositol 3-phosphate phosphatase (MTM)

Organism: Punica granatum
Source: MapMan bin assignment (PLAZA 5.0)

Genes assigned to this bin (1):
- PGR044G0968

Identifier: 27.5.2.6
Parent bin: Multi-process regulation > phosphatidylinositol and inositol phosphate system > degradation
